# Virion - Hepatitis viruses - Brassica oleracea (wild cabbage)
KEGG pathway boe03272
Organism: Brassica oleracea (wild cabbage) (Eukaryotes > Plants > Eudicots > Mustard family)
Derived from the reference map by orthology, which does not show that the pathway is active here.
Class: Genetic Information Processing > Information processing in viruses

Genes:
* 106318621: dipeptidyl peptidase 9 [K01278; EC 3.4.14.5]
* 106292342: protein ELC [K12183]
* 106320650: protein ELC-like [K12183]
* 106324755: uncharacterized protein LOC106324755 [K12183]
* 106335438: protein ELC-like [K12183]
* 106340358: protein ELC-like [K12183]
* 106303596: vacuolar protein sorting-associated protein 32 homolog 2 [K12194]
* 106305471: vacuolar protein sorting-associated protein 32 homolog 1 [K12194]
* 106313878: vacuolar protein sorting-associated protein 32 homolog 1-like [K12194]
* 106342061: vacuolar protein sorting-associated protein 32 homolog 2-like [K12194]
* 106336219: protein SUPPRESSOR OF K(+) TRANSPORT GROWTH DEFECT 1 [K12196]
* 106343022: protein SUPPRESSOR OF K(+) TRANSPORT GROWTH DEFECT 1-like [K12196]
* 106343255: protein SUPPRESSOR OF K(+) TRANSPORT GROWTH DEFECT 1 [K12196]
* 106296526: ESCRT-related protein CHMP1B-like [K12197]
* 106296897: ESCRT-related protein CHMP1B [K12197]
* 106327723: ESCRT-related protein CHMP1B-like [K12197]
* 106294986: ALG-2 interacting protein X [K12200]
* 106311899: ALG-2 interacting protein X-like isoform X1 [K12200]
* 106312770: charged multivesicular body protein 7 [K15053]
